MapMan bin: Protein modification > hydroxylation
Species: Brassica napus
Database: MapMan bin assignment (PLAZA 5.0)
Identifier: 18.9
Parent bin: Protein modification
Child terms with annotated genes: Protein modification > hydroxylation > prolyl hydroxylase (43)

Protein modification > hydroxylation > prolyl hydroxylase (43):
- A08p29440
- C05p31560
- A01p02900
- A08p17290
- A01p16860
- C09p03870
- C07p54460
- C05p18800
- C09p12050
- C04p70080
- C01p03230
- A06p16370
- C05p60960
- A06p40500
- A07p03290
- A01p02920
- C02p27380
- C03p42090
- C08p20060
- C09p57630
- A09p03670
- A09p10160
- C07p37530
- C01p03250
- A08p07420
- A06p33680
- A10p20760
- C02p10180
- C01p35570
- C01p21140
- C01p03240
- C03p86280
- BNapus_Darmor_BZH_scaffold_64p00070
- C03p80940
- A01p02910
- A03p56130
- C03p58650
- A08p21650
- A02p05130
- C04p04140
- A05p41730
- C07p05570
- A05p03570
